One subsystem of 78355.7 (emmamglass/ProbioticsAndWomensHealth), a genome-scale metabolic model of Streptomyces somaliensis: 22 reactions and 35 genes.
The model file names no subsystems; reactions are grouped by the subsystem or pathway that their identifiers have in BiGG, VMH, KEGG or MetaCyc, so a group may be only a fragment of its pathway.
Identifiers like mic:Mic7113_2684 are KEGG genes, often of other species, which seem to stand in for this genome's matching genes.

1. (S)-1-Pyrroline-5-Carboxylate:Nadp+ Oxidoreductase, EC 1.5.1.12
   1-Pyrroline-5-carboxylate + 2 H2O + NADP <-> NADPH + L-Glutamate + H+  (cytosol)
   Genes: mic:Mic7113_2684

2. 2-oxoglutarate-glutamate aminotransferase, EC 2.6.1.1
   2-Oxoglutarate + L-Aspartate <-> L-Glutamate + Oxaloacetate  (cytosol)
   Genes: svl:Strvi_2533 or srn:A4G23_04927

3. Glucosamine--Fructose-6-Phosphate Aminotransferase (Isomerizing), EC 2.6.1.16
   L-Glutamine + D-fructose-6-phosphate <-> D-Glucosamine phosphate + L-Glutamate  (cytosol)
   Genes: srn:A4G23_01839 or srn:A4G23_03405

4. Glutamate-Ammonia Ligase, EC 6.3.1.2
   ATP + NH3 + L-Glutamate -> ADP + Phosphate + L-Glutamine + H+  (cytosol)
   Genes: sclf:BB341_21045 or srn:A4G23_01404

5. AS, EC 6.3.5.4
   H2O + ATP + L-Aspartate + L-Glutamine -> PPi + AMP + L-Glutamate + 2 H+ + L-Asparagine  (cytosol)
   Genes: srn:A4G23_00087 or srn:A4G23_00940 or sauo:BV401_15110

6. 1-Pyrroline-5-Carboxylate Dehydrogenase, EC 1.5.1.12
   2 H2O + NAD + 1-Pyrroline-5-carboxylate <-> NADH + L-Glutamate + H+  (cytosol)
   Genes: mic:Mic7113_2684

7. GOGAT, EC 1.4.1.13
   NADP + 2 L-Glutamate <-> NADPH + 2-Oxoglutarate + L-Glutamine + H+  (cytosol)
   Genes: fpe:Ferpe_2010 or srn:A4G23_01214 or srn:A4G23_01215

8. Glutamate Dehydrogenase 2, EC 1.4.1.3, 1.4.1.4
   H2O + NADP + L-Glutamate <-> NADPH + NH3 + 2-Oxoglutarate + H+  (cytosol)
   Genes: fpe:Ferpe_2010 or srn:A4G23_01214 or srn:A4G23_01215

9. 2-Oxoglutaramate amidohydrolase, EC 3.5.1.-, 3.5.1.111, 3.5.1.3
   2-Oxoglutaramate + H2O <-> NH3 + 2-Oxoglutarate  (cytosol)
   Genes: hgn:E6W36_08880 or pib:BBD41_03765

10. L-Glutamate:NAD+ oxidoreductase (deaminating), EC 1.4.1.2, 1.4.1.3, 1.4.1.4
   H2O + NAD + L-Glutamate <-> NADH + NH3 + 2-Oxoglutarate + H+  (cytosol)
   Genes: srn:A4G23_02000

11. Gaba Transaminase, EC 2.6.1.19
   2-Oxoglutarate + GABA <-> L-Glutamate + 4-Oxobutanoate  (cytosol)
   Genes: srn:A4G23_04212

12. ALT, EC 2.6.1.2
   2-Oxoglutarate + L-Alanine <-> Pyruvate + L-Glutamate  (cytosol)
   Genes: srn:A4G23_03655

13. L-Alanine:NAD+ oxidoreductase (deaminating), EC 1.4.1.1
   H2O + NAD + L-Alanine <-> NADH + NH3 + Pyruvate + H+  (cytosol)
   Genes: srn:A4G23_01000

14. Succinate-Semialdehyde Dehydrogenase (Nad(P)+), EC 1.2.1.16, 1.2.1.79
   4-Oxobutanoate + H2O + NADP <-> NADPH + Succinate + 2 H+  (cytosol)
   Genes: srn:A4G23_03452

15. Succinate-semialdehyde dehydrogenase, EC 1.2.1.16, 1.2.1.24
   H2O + NAD + 4-Oxobutanoate <-> NADH + Succinate + 2 H+  (cytosol)
   Genes: srn:A4G23_03452

16. GLUN, EC 3.5.1.2, 3.5.1.38, 6.3.5.4
   H2O + L-Glutamine -> NH3 + L-Glutamate  (cytosol)
   Genes: srn:A4G23_00727 or srn:A4G23_00728 or fsy:FsymDg_3316 or haxi:HAALTHF_04080n or dez:DKM44_05510

17. ASNN, EC 3.5.1.1, 3.5.1.38
   L-Asparagine + H2O -> L-Aspartate + NH3  (cytosol)
   Genes: slau:SLA_1544 or srn:A4G23_02205

18. L-ASPARTATE-OXIDASE-RXN, EC 1.4.3.16, 1.4.3.2
   H2O + O2 + L-Aspartate -> NH3 + H2O2 + Oxaloacetate  (cytosol)
   Genes: srn:A4G23_03124

19. 2-Oxosuccinamate amidohydrolase, EC 3.5.1.-, 3.5.1.3
   2-Oxosuccinamate + H2O <-> NH3 + Oxaloacetate  (cytosol)
   Genes: hgn:E6W36_08880 or pib:BBD41_03765

20. L-Aspartate ammonia-lyase, EC 3.5.1.38, 4.3.1.1
   L-Aspartate <-> NH3 + Fumarate  (cytosol)
   Genes: nev:NTE_00759

21. 2-(Nomega-L-arginino)succinate arginine-lyase (fumarate-forming), EC 4.3.2.1
   L-Argininosuccinate <-> L-Arginine + Fumarate  (cytosol)
   Genes: rga:RGR602_PB00322 or srn:A4G23_00813 or bvi:Bcep1808_5167 or btz:BTL_1656 or sxi:SXIM_52650

22. ARGSS, EC 6.3.4.5
   Citrulline + ATP + L-Aspartate -> PPi + AMP + 2 H+ + L-Argininosuccinate  (cytosol)
   Genes: srn:A4G23_00814

Genes: slau:SLA_1544, srn:A4G23_02205, srn:A4G23_03124, svl:Strvi_2533, srn:A4G23_04927, nev:NTE_00759, rga:RGR602_PB00322, srn:A4G23_00813, bvi:Bcep1808_5167, btz:BTL_1656, sxi:SXIM_52650, srn:A4G23_01839, srn:A4G23_03405, srn:A4G23_00087, srn:A4G23_00940, sauo:BV401_15110, sclf:BB341_21045, srn:A4G23_01404, mic:Mic7113_2684, srn:A4G23_00727, srn:A4G23_00728, fsy:FsymDg_3316, haxi:HAALTHF_04080n, dez:DKM44_05510, srn:A4G23_00814, srn:A4G23_03452, fpe:Ferpe_2010, srn:A4G23_01214, srn:A4G23_01215, hgn:E6W36_08880, pib:BBD41_03765, srn:A4G23_02000, srn:A4G23_01000, srn:A4G23_04212, srn:A4G23_03655

Subsystem: Alanine, aspartate and glutamate metabolism